FMN biosynthesis in BD1-7 clade bacterium

Class: Cofactor biosynthesis. Proteins placed by automatic annotation (unreviewed entries).

Sub-pathway: FMN from riboflavin (ATP route)
Step 1 of 1: riboflavin kinase (EC 2.7.1.26); FAD synthase (EC 2.7.7.2). Genes: ribF (OPDIPICF_03024, A0A5S9QXT3)
  riboflavin + ATP = FMN + ADP + H(+) [RHEA:14357]
  FMN + ATP + H(+) = FAD + diphosphate [RHEA:17237]
